Salmonella infection - Oryctolagus cuniculus (rabbit)
KEGG pathway ocu05132
Organism: Oryctolagus cuniculus (rabbit) (Eukaryotes > Animals > Mammals > Lagomorpha)
Genes are placed on KEGG's reference pathway by orthology. The organism may not use every step.
Class: Human Diseases > Infectious disease: bacterial

Salmonella infection usually presents as a self-limiting gastroenteritis or the more severe typhoid fever and bacteremia. The common disease-causing Salmonella species in human is a single species, Salmonella enterica, which has numerous serovars. Following intestinal colonization Salmonella inject effector proteins into the host cells using a type III secretion system (T3SS), T3SS1. Then a small group of effector proteins induce rearrangement of the actin cytoskeleton resulting in membrane ruffles and rapid internalization of the bacteria.The T3SS2 is responsible for translocating effector proteins that direct Salmonella-containing vacuole (SCV) maturation. The majority of the bacteria are known to survive and replicate in SCV.

Interactions and regulation (reference wiring, genes placed by orthology)
  RAB5A group (RAB5A, RAB5B, RAB5C, 127487421 [RAB5B]) binds PIK3C3.
  RAB7A/RAB7B/100350986 [RAB7A] binds RILP.
  RILP binds the complex of DYNC1H1 group (DYNC1H1, DYNC2H1, DYNC1I1, DYNC1I2, DYNC1LI1, DYNC1LI2, DYNC2LI1, DYNLL1, DYNLL2, DYNLRB1, DYNLRB2, DYNLT1, DYNLT3, 103351757 [DYNLL], 100358485 [DYNLRB], 127483176 [DYNLT1_3]) + DCTN1 group (DCTN1, DCTN2, DCTN3, DCTN4, DCTN5, DCTN6, ACTR1A, ACTR1B, ACTR10).
  The complex of DYNC1H1 group + DCTN1 group binds the complex of TUBA1B group (TUBA1B, TUBA1A, TUBA3E, TUBAL3, TUBA4A, TUBA8, 100340939 [TUBA], 100346652 [TUBA], 100348075 [TUBA], 100350027 [TUBA], 100350046 [TUBA], 100350967 [TUBA], 100357567 [TUBA]) + TUBB3 group (TUBB3, TUBB1, TUBB4A, TUBB2A, TUBB2B, TUBB6, TUBB, TUBB4B).
  RAB7A/RAB7B/100350986 [RAB7A] binds FYCO1.
  FYCO1 binds KIF5A group (KIF5A, KIF5C, KIF5B, KLC4, KLC1, KLC2).
  KIF5A group binds the complex of TUBA1B group + TUBB3 group.
  ARL8A/ARL8B/100339519 [ARL8] binds PLEKHM2.
  PLEKHM2 activates KIF5A group.
  The complex of EXOC7/100340957 [EXOC7] + EXOC2 + EXOC5/100359246 [EXOC5] binds EXOC4.
  PLEKHM2 inhibits RAB9B.
  RAB9B indirectly activates M6PR.
  RAB9B binds GCC2.
  GCC2 binds STX10.
  PFN4 group (PFN4, PFN1, PFN3, PFN2, 100356070 [PFN]) indirectly activates ACTB/100008822 [ACTB_G1]/100341037 [ACTB_G1].
  FLNA indirectly activates ACTB/100008822 [ACTB_G1]/100341037 [ACTB_G1].
  The complex of ANXA2 + S100A10 binds AHNAK/AHNAK2.
  AHNAK/AHNAK2 binds ACTB/100008822 [ACTB_G1]/100341037 [ACTB_G1].
  RALA/100355907 [RALA] activates the complex of EXOC2 + EXOC4 + EXOC5/100359246 [EXOC5].
  ARHGEF26 activates RHOG/RHOGL.
  RHOG/RHOGL activates ELMO1/ELMO2.
  CDC42/100344482 [CDC42] indirectly activates NOD1 and PAK1/PAK3.
  PAK1/PAK3 activates MYO6 and RAF1 by phosphorylation.
  MYO6 indirectly activates PIK3CA group (PIK3CA, PIK3CB, PIK3CD, PIK3CG, PIK3C2G, PIK3C2A, PIK3C2B).
  PIK3CA group is linked to CYTH1/CYTH2/CYTH3 via Phosphatidylinositol-3,4,5-trisphosphate.
  PIK3CA group is linked to SNX18/SNX33/SNX9 via 1-Phosphatidyl-1D-myo-inositol 3,4-bisphosphate.
  SNX18/SNX33/SNX9 indirectly activates WASL and DNM2.
  CYTH1/CYTH2/CYTH3 activates ARF6.
  ARF6 activates ARF1/100343501 [ARF1_2]/100357065 [ARF1_2].
  ARF1/100343501 [ARF1_2]/100357065 [ARF1_2] activates the complex of WASF3 + ABI1 + BRK1 + NCKAP1/NCKAP1L + CYFIP1/CYFIP2.
  The complex of WASF3 + ABI1 + BRK1 + NCKAP1/NCKAP1L + CYFIP1/CYFIP2 activates ACTR2 group (ACTR2, ACTR3, ACTR3B, ARPC5L, ARPC5, ARPC4, ARPC3, ARPC1B, ARPC1A, ARPC2, 100358336 [ACTR3], 127485982 [ARPC4]).
  ACTR2 group activates ACTB/100008822 [ACTB_G1]/100341037 [ACTB_G1].
  RAF1 activates MAP2K1/127489461 [MAP2K1] by phosphorylation.
  MAP2K1/127489461 [MAP2K1] activates MAPK1/MAPK3 by phosphorylation.
  MAPK1/MAPK3 activates FOS/JUN.
  FOS/JUN induces expression of TNF, IL1B, IL6 and CXCL8.
  NOD1 activates RIPK2.
  RIPK2 indirectly activates the complex of NFKB1 + RELA.
  The complex of NFKB1 + RELA induces expression of TNF, IL1B, IL6 and CXCL8.
  RHOA group (RHOA, 100343368 [RHOA], 100343680 [RHOA], 100346856 [RHOA], 100348967 [RHOA], 100356250 [RHOA], 127489660 [RHOA]) activates ROCK2.
  RHOA group indirectly activates NOD1.
  ROCK2 activates FHOD1 and MYL2 group (MYL2, MYL7, MYL9, MYL10, MYL11, 100345591 [MYL12], 100346112 [MYL12]) by phosphorylation.
  RAC1 indirectly activates NOD1 and PAK1/PAK3.
  RAC1 activates the complex of WASF3 + ABI1 + BRK1 + NCKAP1/NCKAP1L + CYFIP1/CYFIP2.
  HSP90AA1/HSP90AB1/HSP90B1 activates RIPK2.
  CSE1L activates KPNA1/KPNA3/KPNA4.
  KPNA1/KPNA3/KPNA4 activates the complex of NFKB1 + RELA.
  PKN1 indirectly inhibits the complex of NFKB1 + RELA.
  Lipopolysaccharide activates CD14.
  CD14 activates the complex of LY96 + TLR4.
  The complex of LY96 + TLR4 activates the complex of MYD88 + TIRAP.
  The complex of MYD88 + TIRAP activates IRAK1/IRAK4.
  IRAK1/IRAK4 activates TRAF6.
  TRAF6 activates the complex of MAP3K7 + TAB1/TAB2/TAB3.
  The complex of MAP3K7 + TAB1/TAB2/TAB3 activates the complex of IKBKB + CHUK + IKBKG, MAP2K3/MAP2K6 and MAP2K4/MAP2K7 by phosphorylation.
  The complex of IKBKB + CHUK + IKBKG phosphorylates NFKBIA and RPS3.
  NFKBIA dissociates from the complex of NFKB1 + RELA.
  RPS3 activates the complex of NFKB1 + RELA.
  MAP2K4/MAP2K7 activates MAPK10/MAPK9/MAPK8 by phosphorylation.
  MAPK10/MAPK9/MAPK8 activates FOS/JUN by phosphorylation.
  MAP2K3/MAP2K6 activates MAPK1/MAPK3 and MAPK14 group (MAPK14, MAPK13, MAPK12, MAPK11) by phosphorylation.
  MAPK14 group activates FOS/JUN.
  The complex of TLR2 + TLR6 activates the complex of MYD88 + TIRAP.
  The complex of MYD88 + TIRAP activates IRAK1/IRAK4.
  The complex of SKP1/100340043 [SKP1] + FBXO22 activates NFKBIA by ubiquitination.
  TLR5 activates MYD88.
  MYD88 activates IRAK1/IRAK4.
  HRAS activates RAF1.
  CTNNB1 activates TCF7 group (TCF7, TCF7L1, TCF7L2, LEF1).
  TCF7 group induces expression of MYC.
  TNF activates TNFRSF1A.
  TNFRSF1A activates the complex of TRADD + RIPK1 + BIRC2/BIRC3.
  The complex of TRADD + RIPK1 + BIRC2/BIRC3 activates the complex of MAP3K7 + TAB1/TAB2/TAB3.
  GAPDH activates the complex of TRADD + RIPK1 + BIRC2/BIRC3.
  RHOB/RHOH indirectly activates AKT2/AKT3/AKT1.
  AKT2/AKT3/AKT1 indirectly inhibits CASP3.
  RRAS indirectly activates AKT2/AKT3/AKT1.
  TRAF6 indirectly inhibits BCL2.
  TRAF6 indirectly activates BAX/BAK1.
  BAX/BAK1 indirectly activates CYCS group (CYCS, 100341050 [CYC], 100341515 [CYC], 100351037 [CYC], 100353673 [CYC], 100354468 [CYC], 100354724 [CYC], 100355084 [CYC], 100357329 [CYC], 100357840 [CYC], 103347723 [CYC], 108175836 [CYC], 108177422 [CYC], 108178730 [CYC], 127483320 [CYC]).
  CASP8 activates CASP3 and CASP7.
  Lipopolysaccharide activates 100359184 [CASP4].
  100359184 [CASP4] activates GSDMD.
  AKT2/AKT3/AKT1 indirectly inhibits the complex of 100352110 [PYCARD] + CASP1.
  The complex of 100352110 [PYCARD] + CASP1 indirectly activates CASP1.
  CASP1 activates GSDMD, IL18 and IL1B.
  RAC1 indirectly activates CASP1.
  CASP1 indirectly activates CASP1.

Genes
  DYNLL1 (100008650): dynein light chain 1, cytoplasmic [K10418]
  RAB7A (100008682): ras-related protein Rab-7a [K07897; EC 3.6.5.2]
  IL6 (100008733): interleukin 6 [K05405]
  ACTR3 (100008790): actin-related protein 3 isoform X2 [K18584]
  100008822: actin beta/gamma 1 [K05692]
  CASP3 (100008840): caspase 3 [K02187; EC 3.4.22.56]
  JUN (100008856): Jun proto-oncogene, AP-1 transcription factor subunit [K04448]
  S100A10 (100008922): protein S100-A10 [K17274]
  RHOG (100008953): ras homolog family member G [K07863]
  CDC42 (100008965): cell division cycle 42 [K04393]
  CD14 (100008983): CD14 molecule [K04391]
  IL1B (100008990): interleukin 1 beta [K04519]
  GAPDH (100009074): glyceraldehyde-3-phosphate dehydrogenase [K00134; EC 1.2.1.12]
  TNF (100009088): tumor necrosis factor [K03156]
  CXCL8 (100009129): C-X-C motif chemokine ligand 8 [K10030]
  ACTB (100009272): actin beta [K05692]
  MAP2K1 (100009316): mitogen-activated protein kinase kinase 1 [K04368; EC 2.7.12.2]
  TUBA1B (100009327): tubulin alpha-1B chain [K07374]
  HSP90B1 (100009456): heat shock protein 90 beta family member 1 [K09487]
  TLR4 (100009497): toll like receptor 4 [K10160]
  MYL11 (100009542): myosin regulatory light chain 2, skeletal muscle isoform type 2 [K12758]
  PODXL (100009552): podocalyxin precursor [K06817]
  TLR2 (100009578): toll like receptor 2 [K10159]
  LY96 (100009589): lymphocyte antigen 96 [K05400]
  CASP1 (100101588): caspase-1 isoform X1 [K01370; EC 3.4.22.36]
  CASP7 (100101591): caspase 7 [K04397; EC 3.4.22.60]
  CTNNB1 (100125985): catenin beta 1 [K02105]
  IL18 (100144338): interleukin 18 [K05482]
  MYC (100327265): v-myc avian myelocytomatosis viral oncogene homolog [K04377]
  FLNA (100328754): filamin [K04437]
  FLNA (100328756): FLNA protein [K04437]
  IKBKG (100328905): inhibitor of nuclear factor kappa [K07210]
  PIK3C2G (100337727): phosphatidylinositol-4-phosphate 3-kinase catalytic subunit type 2 gamma [K00923; EC 2.7.1.154]
  PIK3CA (100337822): phosphatidylinositol-4,5-bisphosphate 3-kinase catalytic subunit alpha [K00922; EC 2.7.1.153]
  TRADD (100337888): TNFRSF1A associated via death domain [K03171]
  NCKAP1 (100337891): NCK-associated protein 1 [K05750]
  MAPK10 (100337999): mitogen-activated protein kinase 10 [K04440; EC 2.7.11.24]
  BIRC2 (100338118): baculoviral IAP repeat containing 2 [K16060]
  ACTR10 (100338265): actin-related protein 10 [K16576]
  FOS (100338345): Fos proto-oncogene, AP-1 transcription factor subunit [K04379]
  GSDMD (100338635): gasdermin-D [K20917]
  HSP90AA1 (100338694): heat shock protein 90 alpha family class [K04079]
  TIRAP (100338708): TIR domain containing adaptor protein [K05403]
  DYNC1I1 (100338905): dynein cytoplasmic 1 intermediate chain [K10415]
  PLEKHM1 (100338936): pleckstrin homology domain-containing family M member 1 isoform X1 [K23282]
  NAIP (100338990): baculoviral IAP repeat-containing protein 1 [K12807]
  TXN (100339119): thioredoxin [K03671]
  DCTN2 (100339187): dynactin 2 [K10424]
  ACTR2 (100339213): actin-related protein 2 [K17260]
  TCF7 (100339216): transcription factor 7 (T-cell specific, HMG-box) [K02620]
  SKP1 (100339463): S-phase kinase associated protein 1 [K03094]
  DYNLT1 (100339491): dynein light chain Tctex-type 1 isoform X1 [K10420]
  100339519: ADP-ribosylation factor-like protein 8B [K07955]
  KIF5A (100339597): kinesin heavy chain isoform X2 [K10396; EC 5.6.1.3]
  TAB3 (100339678): TGF-beta activated kinase 1/MAP3K7 binding protein 3 [K12793]
  CYFIP1 (100339839): cytoplasmic FMR1 interacting protein [K05749]
  RAC1 (100339873): ras-related C3 botulinum toxin substrate 1 (rho family, small GTP binding protein Rac1) [K04392]
  MAP2K3 (100339953): mitogen-activated protein kinase kinase 3 [K04432; EC 2.7.12.2]
  100340043: S-phase kinase-associated protein 1-like [K03094]
  BIRC3 (100340120): baculoviral IAP repeat containing 3 [K16060]
  AHNAK (100340348): neuroblast differentiation-associated protein AHNAK [K23934]
  TCF7L1 (100340471): transcription factor 7 like 1 [K04490]
  TUBA1A (100340483): tubulin alpha-1A chain [K07374]
  RHOA (100340661): ras homolog family member [K04513]
  PIK3C2A (100340704): phosphatidylinositol-4-phosphate 3-kinase catalytic subunit type 2 alpha [K00923; EC 2.7.1.154]
  PFN4 (100340735): profilin family member 4 [K05759]
  MYD88 (100340811): myeloid differentiation primary response 88 [K04729]
  NCKAP1L (100340824): NCK-associated protein 1 [K05750]
  DYNLT3 (100340863): dynein light chain Tctex-type 3 [K10420]
  100340939: tubulin alpha [K07374]
  100340957: exocyst complex component 7 [K07195]
  100341037: actin beta/gamma 1 [K05692]
  100341050: cytochrome c-like [K08738]
  CYCS (100341175): cytochrome c [K08738]
  ACTR1A (100341458): ARP1 actin-related protein 1 homolog A, centractin alpha [K16575]
  DYNLL2 (100341461): dynein light chain 2, cytoplasmic [K10418]
  100341515: cytochrome c-like [K08738]
  MYL10 (100341579): myosin regulatory light chain 10 [K12756]
  TUBB3 (100341581): tubulin beta-3 chain [K07375]
  IRAK4 (100341605): interleukin 1 receptor associated kinase 4 [K04733; EC 2.7.11.1]
  MAPK14 (100341695): mitogen-activated protein kinase 14 [K04441; EC 2.7.11.24]
  DCTN3 (100341741): dynactin 3 [K10425]
  RILP (100341971): rab-interacting lysosomal protein isoform X1 [K13883]
  BAK1 (100342046): BCL2 antagonist/killer 1 [K14021]
  TAB2 (100342249): TGF-beta activated kinase 1/MAP3K7 binding protein 2 [K04404]
  ACTR1B (100342525): ARP1 actin-related protein 1 homolog B, centractin beta [K16575]
  MAPK9 (100342664): mitogen-activated protein kinase 9 [K04440; EC 2.7.11.24]
  AKT2 (100342852): AKT serine/threonine kinase 2 [K04456; EC 2.7.11.1]
  DCTN6 (100342867): dynactin 6 [K10428]
  FBXO22 (100342921): F-box only protein 22 [K10302]
  KPNA3 (100343095): karyopherin subunit alpha 3 [K23583]
  TRAF6 (100343190): TNF receptor associated factor 6 [K03175; EC 2.3.2.27]
  100343368: transforming protein RhoA-like [K04513]
  MYL9 (100343384): myosin light chain 9 [K12755]
  ACTR3B (100343474): actin-related protein 3B isoform X2 [K18584]
  100343501: ADP-ribosylation factor 2 [K07937]
  MAP3K7 (100343571): mitogen-activated protein kinase kinase kinase 7 [K04427; EC 2.7.11.25]
  100343680: transforming protein RhoA-like [K04513]
  VPS41 (100343722): vacuolar protein sorting-associated protein 41 homolog isoform X1 [K20184]
  DYNC2H1 (100344127): cytoplasmic dynein 2 heavy chain 1 isoform X2 [K10414]
  PIK3CG (100344144): phosphatidylinositol-4,5-bisphosphate 3-kinase catalytic subunit gamma [K21289; EC 2.7.1.153]
  MAPK13 (100344161): mitogen-activated protein kinase 13 [K04441; EC 2.7.11.24]
  VPS33A (100344276): vacuolar protein sorting-associated protein 33A [K20182]
  ARPC5L (100344359): actin-related protein 2/3 complex subunit 5-like protein [K05754]
  VPS39 (100344431): vam6/Vps39-like protein isoform X1 [K20183]
  EXOC4 (100344473): LOW QUALITY PROTEIN: exocyst complex component 4 [K06111]
  100344482: cell division control protein 42 homolog [K04393]
  TXN2 (100344721): thioredoxin [K03671]
  MAP2K4 (100344852): mitogen-activated protein kinase kinase 4 [K04430; EC 2.7.12.2]
  SNX18 (100344995): sorting nexin-18 isoform X1 [K17923]
  SNX33 (100345125): sorting nexin-33 [K17923]
  PIK3CB (100345181): phosphatidylinositol-4,5-bisphosphate 3-kinase catalytic subunit beta [K00922; EC 2.7.1.153]
  DCTN4 (100345319): dynactin 4 [K10426]
  NOD1 (100345423): nucleotide-binding oligomerization domain-containing protein 1 [K08727]
  CYTH1 (100345562): cytohesin 1 [K18441]
  100345591: myosin regulatory light chain 12B [K12757]
  ARF6 (100345872): ADP ribosylation factor 6 [K07941]
  RAB9B (100345886): ras-related protein Rab-9B [K07900]
  BRK1 (100346065): chromosome 3 open reading frame 10 [K05752]
  TNFRSF1A (100346106): TNF receptor superfamily member 1A [K03158]
  100346112: myosin regulatory light polypeptide 9 [K12757]
  DCTN1 (100346609): dynactin subunit 1 isoform X1 [K04648]
  100346652: tubulin alpha-1C chain-like [K07374]
  ARPC1B (100346759): actin-related protein 2/3 complex subunit 1B [K05757]
  DYNC1LI1 (100346810): cytoplasmic dynein 1 light intermediate chain 1 [K10416]
  ACBD3 (100346815): Golgi resident protein GCP60 [K23935]
  ROCK2 (100346837): Rho associated coiled-coil containing protein kinase 2 [K17388; EC 2.7.11.39]
  100346856: transforming protein RhoA-like [K04513]
  MAPK8 (100346929): mitogen-activated protein kinase 8 [K04440; EC 2.7.11.24]
  DYNLRB1 (100346957): dynein light chain roadblock-type 1 [K10419]
  ARPC1A (100347020): actin-related protein 2/3 complex subunit 1A [K05757]
  WASL (100347053): actin nucleation-promoting factor WASL isoform X1 [K23612]
  DYNC1I2 (100347146): dynein cytoplasmic 1 intermediate chain [K10415]
  PAK3 (100347273): p21 (RAC1) activated kinase 3 [K05733; EC 2.7.11.1]
  MAPK1 (100347345): mitogen-activated protein kinase 1 [K04371; EC 2.7.11.24]
  RAF1 (100347407): Raf-1 proto-oncogene, serine/threonine kinase [K04366; EC 2.7.11.1]
  M6PR (100347816): mannose-6-phosphate receptor, cation dependent [K10089]
  TUBB1 (100347858): tubulin beta 1 class VI [K07375]
  RAB5C (100348021): RAB5C, member RAS oncogene family [K07889]
  100348075: tubulin alpha-1B chain-like [K07374]
  KIF5C (100348141): kinesin heavy chain [K10396; EC 5.6.1.3]
  TUBB4A (100348290): tubulin beta 4A class IVa [K07375]
  RAB5B (100348306): RAB5B, member RAS oncogene family [K07888]
  DNM2 (100348451): dynamin 2 [K23484; EC 3.6.5.5]
  CASP8 (100348477): caspase 8 [K04398; EC 3.4.22.61]
  MAPK3 (100348561): mitogen-activated protein kinase 3 [K04371; EC 2.7.11.24]
  PIK3CD (100348663): phosphatidylinositol-4,5-bisphosphate 3-kinase catalytic subunit delta [K00922; EC 2.7.1.153]
  PLEKHM2 (100348790): pleckstrin homology domain-containing family M member 2 isoform X1 [K15348]
  100348967: transforming protein RhoA-like [K04513]
  FHOD1 (100349142): FH1/FH2 domain-containing protein 1 [K23938]
  TUBA3E (100349209): tubulin alpha-3 chain [K07374]
  KPNA4 (100349259): karyopherin subunit alpha 4 [K23583]
  ABI1 (100349265): abl interactor 1 [K23649]
  AHNAK2 (100349310): neuroblast differentiation-associated protein AHNAK [K23934]
  NFKB1 (100349426): nuclear factor kappa [K02580]
  DCTN5 (100349573): dynactin 5 [K10427]
  TUBB2A (100349792): tubulin beta-2A chain [K07375]
  ELMO2 (100349794): engulfment and cell motility protein 2 [K18985]
  ARPC2 (100349913): actin-related protein 2/3 complex subunit 2 [K05758]
  FYCO1 (100349917): FYVE and coiled-coil domain-containing protein 1 isoform X1 [K21954]
  DYNC1LI2 (100349997): cytoplasmic dynein 1 light intermediate chain 2 [K10416]
  100350027: tubulin alpha-3 chain [K07374]
  TLR5 (100350028): toll-like receptor 5 precursor [K10168]
  TUBB2B (100350045): tubulin beta-2B chain [K07375]
  100350046: tubulin alpha-3 chain [K07374]
  CYTH2 (100350140): cytohesin 2 [K18441]
  PFN1 (100350198): profilin 1 [K05759]
  CSE1L (100350205): chromosome segregation 1 like [K18423]
  TUBB6 (100350252): tubulin beta 6 class V [K07375]
  MAPK12 (100350614): mitogen-activated protein kinase 12 [K04441; EC 2.7.11.24]
  STX10 (100350719): syntaxin-10 isoform X1 [K23937]
  RAB5A (100350923): RAB5A, member RAS oncogene family [K07887]
  RHOJ (100350942): rho-related GTP-binding protein RhoJ [K07864]
  100350967: tubulin alpha-3 chain [K07374]
  100350986: ras-related protein Rab-7a-like [K07897; EC 3.6.5.2]
  100351037: cytochrome c-like [K08738]
  MYO6 (100351334): unconventional myosin-VI isoform X4 [K10358]
  EXOC5 (100351440): exocyst complex component 5 isoform X1 [K19984]
  RIPK2 (100351901): receptor-interacting serine/threonine-protein kinase 2 isoform X1 [K08846; EC 2.7.11.1]
  PIK3C2B (100351938): phosphatidylinositol-4-phosphate 3-kinase catalytic subunit type 2 beta [K00923; EC 2.7.1.154]
  PAK1 (100352056): p21 (RAC1) activated kinase 1 [K04409; EC 2.7.11.1]
  ELMO1 (100352081): engulfment and cell motility protein 1 [K12366]
  100352110: apoptosis-associated speck-like protein containing a CARD [K12799]
  CYFIP2 (100352485): cytoplasmic FMR1 interacting protein [K05749]
  LEF1 (100352691): lymphoid enhancer binding factor 1 [K04492]
  KIF5B (100352693): kinesin-1 heavy chain isoform X1 [K10396; EC 5.6.1.3]
  RIPK1 (100352965): receptor interacting serine/threonine kinase 1 [K02861; EC 2.7.11.1]
  MYL2 (100353304): myosin light chain 2 [K10351]
  TUBAL3 (100353478): tubulin alpha like 3 [K07374]
  WASF3 (100353601): WAS protein family, member 3 [K06083]
  100353673: cytochrome c [K08738]
  AKT3 (100353706): AKT serine/threonine kinase 3 [K04456; EC 2.7.11.1]
  TLR6 (100353753): toll-like receptor 6 [K10169]
  KLC4 (100353930): kinesin light chain [K10407]
  VPS18 (100353953): vacuolar protein sorting-associated protein 18 homolog [K20181]
  VPS16 (100354017): vacuolar protein sorting-associated protein 16 homolog isoform X1 [K20180]
  EXOC2 (100354138): exocyst complex component 2 [K17637]
  RALA (100354283): RAS like proto-oncogene [K07834]
  ARF1 (100354334): ADP ribosylation factor 1 [K07937]
  TUBA4A (100354352): tubulin alpha 4a [K07374]
  100354468: cytochrome c-like [K08738]
  100354724: cytochrome c-like [K08738]
  KLC1 (100354735): kinesin light chain [K10407]
  IRAK1 (100354743): interleukin 1 receptor associated kinase 1 [K04730; EC 2.7.11.1]
  DYNLRB2 (100354856): dynein light chain roadblock-type 2 [K10419]
  SNX9 (100355053): sorting nexin-9 isoform X1 [K17923]
  ARHGEF26 (100355060): rho guanine nucleotide exchange factor 26 [K13744]
  100355084: cytochrome c [K08738]
  MAP2K6 (100355230): mitogen-activated protein kinase kinase 6 [K04433; EC 2.7.12.2]
  TUBA8 (100355248): tubulin alpha 8 [K07374]
  BAX (100355675): BCL2 associated X, apoptosis regulator [K02159]
  TNFSF10 (100355808): tumor necrosis factor superfamily member 10 [K04721]
  CHUK (100355888): conserved helix-loop-helix ubiquitous kinase [K04467; EC 2.7.11.10]
  100355907: ras-related protein Ral-A-like [K07834]
  EXOC7 (100355995): exocyst complex component 7 isoform X2 [K07195]
  100356070: profilin-1-like [K05759]
  RPS3 (100356086): ribosomal protein S3 [K02985]
  100356250: transforming protein RhoA-like [K04513]
  IKBKB (100356401): inhibitor of nuclear factor kappa [K07209; EC 2.7.11.10]
  PIK3C3 (100356448): phosphatidylinositol 3-kinase catalytic subunit type 3 [K00914; EC 2.7.1.137]
  RHOH (100356611): Ras homolog gene family, member H [K07873]
  DYNC1H1 (100357012): dynein cytoplasmic 1 heavy chain 1 [K10413]
  100357065: ADP-ribosylation factor 1-like [K07937]
  DYNC2LI1 (100357297): cytoplasmic dynein 2 light intermediate chain 1 isoform X1 [K10417]
  100357329: cytochrome c [K08738]
  KPNA1 (100357334): karyopherin subunit alpha 1 [K23940]
  NFKBIA (100357341): NFKB inhibitor alpha [K04734]
  PFN3 (100357380): profilin 3 [K05759]
  100357567: tubulin alpha-1C chain [K07374]
  ARPC3 (100357607): actin-related protein 2/3 complex subunit 3 [K05756]
  ANXA2 (100357671): annexin A2 [K17092]
  100357840: cytochrome c-like [K08738]
  TAB1 (100358246): TGF-beta activated kinase 1 (MAP3K7) binding protein 1 [K04403]
  100358336: actin-related protein 3 [K18584]
  TCF7L2 (100358378): transcription factor 7 like 2 [K04491]
  VPS11 (100358481): vacuolar protein sorting-associated protein 11 homolog isoform X1 [K20179]
  100358485: dynein light chain roadblock-type 1-like [K10419]
  PFN2 (100358541): profilin 2 [K05759]
  TUBB (100358689): tubulin beta class I [K07375]
  HSP90AB1 (100358690): heat shock protein 90 alpha family class [K04079]
  PTPRC (100358807): receptor-type tyrosine-protein phosphatase C isoform X1 [K06478; EC 3.1.3.48]
  GCC2 (100358853): GRIP and coiled-coil domain-containing protein 2 isoform X1 [K20282]
  RHOB (100359113): Ras homolog gene family, member B [K07856]
  100359184: caspase-13 [K04394; EC 3.4.22.57, 3.4.22.64]
  100359245: thioredoxin [K03671]
  100359246: LOW QUALITY PROTEIN: exocyst complex component 5-like [K19984]
  MAP2K7 (103345313): mitogen-activated protein kinase kinase 7 [K04431; EC 2.7.12.2]
  ARPC4 (103345506): actin-related protein 2/3 complex subunit 4 [K05755]
  MAPK11 (103346035): mitogen-activated protein kinase 11 [K04441; EC 2.7.11.24]
  CYTH3 (103346134): cytohesin 3 [K18441]
  ARPC5 (103346289): actin-related protein 2/3 complex subunit 5 [K05754]
  103347723: cytochrome c-like [K08738]
  BCL2 (103349397): BCL2, apoptosis regulator [K02161]
  RAB7B (103350994): ras-related protein Rab-7b [K07898]
  ARL8A (103351007): ADP-ribosylation factor-like protein 8A [K07955]
  103351757: dynein light chain 1, cytoplasmic [K10418]
  RHOGL (103351864): rho-related GTP-binding protein RhoG-like [K07863]
  ARL8B (103352096): ADP-ribosylation factor-like protein 8B [K07955]
  108175836: cytochrome c [K08738]
  108177422: cytochrome c-like [K08738]
  108178730: cytochrome c-like [K08738]
  CYTH3 (127482754): cytohesin-3 [K18441]
  127483176: dynein light chain Tctex-type 3-like [K10420]
  127483320: cytochrome c [K08738]
  RELA (127485184): transcription factor p65 isoform X1 [K04735]
  127485982: actin-related protein 2/3 complex subunit 4 [K05755]
  AKT1 (127486116): RAC-alpha serine/threonine-protein kinase isoform X1 [K04456; EC 2.7.11.1]
  127486310: thioredoxin [K03671]
  HRAS (127486605): GTPase HRas isoform X1 [K02833]
  127487421: ras-related protein Rab-5B [K07888]
  PKN1 (127488115): serine/threonine-protein kinase N1 isoform X1 [K06071; EC 2.7.11.13]
  TUBB4B (127488679): tubulin beta [K07375]
  RRAS (127489362): Ras-related protein R-Ras [K07829]
  127489461: LOW QUALITY PROTEIN: dual specificity mitogen-activated protein kinase kinase 1-like [K04368; EC 2.7.12.2]
  127489660: transforming protein RhoA-like [K04513]
  KLC2 (127489739): kinesin light chain [K10407]
  MYL7 (127492634): myosin regulatory light chain 7 [K12754]

Compounds on the reference map, across all species
Lipopolysaccharide; 1-Phosphatidyl-D-myo-inositol; 1-Phosphatidyl-1D-myo-inositol 3-phosphate; Phosphatidylinositol-3,4,5-trisphosphate; 1-Phosphatidyl-1D-myo-inositol 3,4-bisphosphate

Diseases
  Typhoid fever (H00111)

Related pathways
  MAPK signaling pathway; NF-kappa B signaling pathway; Apoptosis; Necroptosis; NOD-like receptor signaling pathway

References
  Bernal-Bayard J and Ramos-Morales F. Molecular Mechanisms Used by Salmonella to Evade the Immune System. Curr Issues Mol Biol 25:133-168 (2018) doi:10.21775/cimb.025.133
  Hume PJ et al. Swiss Army Pathogen: The Salmonella Entry Toolkit. Front Cell Infect Microbiol 7:348 (2017) doi:10.3389/fcimb.2017.00348
  Wemyss MA and Pearson JS. Host Cell Death Responses to Non-typhoidal Salmonella Infection. Front Immunol 10:1758 (2019) doi:10.3389/fimmu.2019.01758
  Bierschenk D et al. Salmonella-induced inflammasome activation in humans. Mol Immunol 86:38-43 (2017) doi:10.1016/j.molimm.2016.11.009
  Pinaud L et al. Host Cell Targeting by Enteropathogenic Bacteria T3SS Effectors. Trends Microbiol 26:266-283 (2018) doi:10.1016/j.tim.2018.01.010
  LaRock DL et al. Salmonellae interactions with host processes. Nat Rev Microbiol 13:191-205 (2015) doi:10.1038/nrmicro3420
  Ramsden AE et al. Membrane dynamics and spatial distribution of Salmonella-containing vacuoles. Trends Microbiol 15:516-24 (2007) doi:10.1016/j.tim.2007.10.002
  van der Heijden J and Finlay BB. Type III effector-mediated processes in Salmonella infection. Future Microbiol 7:685-703 (2012) doi:10.2217/fmb.12.49
  Galan JE. Typhoid toxin provides a window into typhoid fever and the biology of Salmonella Typhi. Proc Natl Acad Sci U S A 113:6338-44 (2016) doi:10.1073/pnas.1606335113
  McGhie EJ et al. Salmonella takes control: effector-driven manipulation of the host. Curr Opin Microbiol 12:117-24 (2009) doi:10.1016/j.mib.2008.12.001
  Miao EA et al. Salmonella effectors translocated across the vacuolar membrane interact with the actin cytoskeleton. Mol Microbiol 48:401-15 (2003) doi:10.1046/j.1365-2958.2003.t01-1-03456.x
  Patel JC and Galan JE. Differential activation and function of Rho GTPases during Salmonella-host cell interactions. J Cell Biol 175:453-63 (2006) doi:10.1083/jcb.200605144
  Wasylnka JA et al. Role for myosin II in regulating positioning of Salmonella-containing vacuoles and intracellular replication. Infect Immun 76:2722-35 (2008) doi:10.1128/IAI.00152-08
  Fu Y and Galan JE. A salmonella protein antagonizes Rac-1 and Cdc42 to mediate host-cell recovery after bacterial invasion. Nature 401:293-7 (1999) doi:10.1038/45829
